MapMan bin: Secondary metabolism > terpenoids > carotenoid biosynthesis > carotenes > lycopene epsilon cyclase (LCY-e)
Species: Coffea canephora
Database: MapMan bin assignment (PLAZA 5.0)
Identifier: 9.1.6.1.5
Parent bin: Secondary metabolism > terpenoids > carotenoid biosynthesis > carotenes

Genes assigned to this bin (1):
- Cc06_g11680
